MapMan bin: Protein modification > phosphorylation > CMGC protein kinase superfamily > CDK protein kinase families > protein kinase (CDKB)
Species: Micromonas commoda
Database: MapMan bin assignment (PLAZA 5.0)
Identifier: 18.4.3.1.2
Parent bin: Protein modification > phosphorylation > CMGC protein kinase superfamily > CDK protein kinase families

Genes assigned to this bin (1):
- MCO06G154
